A KEGG organism pathway
Organism: Serratia sarumanii (Prokaryotes > Bacteria > Enterobacteria > Serratia)
Derived from the reference map by orthology, which does not show that the pathway is active here.
Only part of this genome's gene assignments is listed here.

[Reaction sequence 1 (genes listed for only part of it)]
Step 1: L-Lysine => Cadaverine. L-Lysine <=> Cadaverine + CO2 (R00462, EC 4.1.1.18). Catalysed by lysine decarboxylase: cadA (SSARUM_003751), SSARUM_003755.
Step 2: Cadaverine => 5-Aminopentanal. Reaction R12214.
Step 3: 5-Aminopentanal => 5-Aminopentanoate. 5-Aminopentanal + NAD+ + H2O <=> 5-Aminopentanoate + NADH + H+ (R12215, EC 1.2.1.19). Catalysed by aminobutyraldehyde dehydrogenase: patD (SSARUM_003625), SSARUM_003630.
Step 4: 5-Aminopentanoate <=> 5-Oxopentanoate. Reaction R02274.
Step 5: 5-Oxopentanoate <=> Glutarate. 5-Oxopentanoate + NAD+ + H2O <=> Glutarate + NADH + H+ (R02401, EC 1.2.1.20). Catalysed by succinate-semialdehyde dehydrogenase / glutarate-semialdehyde dehydrogenase: SSARUM_002445, gabD (SSARUM_003008), SSARUM_004172.
Step 6: Glutarate + 2-Oxoglutarate => (S)-2-Hydroxyglutarate + Succinate. Reaction R12216.
Step 7: (S)-2-Hydroxyglutarate => 2-Oxoglutarate. (S)-2-Hydroxyglutarate + Quinone <=> 2-Oxoglutarate + Hydroquinone (R12217, EC 1.1.5.13). Catalysed by (S)-2-hydroxyglutarate dehydrogenase: lhgO (SSARUM_001895).

[Further reactions]
- Crotonoyl-CoA => (S)-3-Hydroxybutanoyl-CoA. (S)-3-Hydroxybutanoyl-CoA <=> Crotonoyl-CoA + H2O (R03026, EC 4.2.1.17). Catalysed by enoyl-CoA hydratase: SSARUM_002992; 3-hydroxyacyl-CoA dehydrogenase / enoyl-CoA hydratase / 3-hydroxybutyryl-CoA epimerase: fadJ (SSARUM_003352); 3-hydroxyacyl-CoA dehydrogenase / enoyl-CoA hydratase / 3-hydroxybutyryl-CoA epimerase / enoyl-CoA isomerase: fadB (SSARUM_000218).
- (S)-3-Hydroxybutanoyl-CoA <=> Acetoacetyl-CoA. (S)-3-Hydroxybutanoyl-CoA + NAD+ <=> Acetoacetyl-CoA + NADH + H+ (R01975, EC 1.1.1.35). Catalysed by 3-hydroxyacyl-CoA dehydrogenase / enoyl-CoA hydratase / 3-hydroxybutyryl-CoA epimerase: fadJ; 3-hydroxyacyl-CoA dehydrogenase / enoyl-CoA hydratase / 3-hydroxybutyryl-CoA epimerase / enoyl-CoA isomerase: fadB.
- Acetoacetyl-CoA => Acetyl-CoA. 2 Acetyl-CoA <=> CoA + Acetoacetyl-CoA (R00238, EC 2.3.1.9). Catalysed by acetyl-CoA C-acetyltransferase: SSARUM_000510.
- L-Lysine <=> D-Lysine (R00460, EC 5.1.1.10). Catalysed by amino-acid racemase: SSARUM_003397.
- Delta1-Piperideine-2-carboxylate => L-Pipecolate. L-Pipecolate + NADP+ <=> Delta1-Piperideine-2-carboxylate + NADPH + H+ (R02203, EC 1.5.1.21). Catalysed by delta1-piperideine-2-carboxylate reductase: SSARUM_001757.
- 2-Oxoadipate => (R)-2-Hydroxyglutarate. 2-Oxoadipate + Oxygen <=> (R)-2-Hydroxyglutarate + CO2 (R13011, EC 1.13.11.93). Catalysed by 2-oxoadipate dioxygenase/decarboxylase: SSARUM_001666.
- (R)-2-Hydroxyglutarate <=> 2-Oxoglutarate (R13036, EC 1.1.-.-). Catalysed by (R)-2-hydroxyglutarate dehydrogenase: SSARUM_002100.
- [Dihydrolipoyllysine-residue succinyltransferase] S-glutaryldihydrolipoyllysine => Glutaryl-CoA. Glutaryl-CoA + Enzyme N6-(dihydrolipoyl)lysine <=> CoA + [Dihydrolipoyllysine-residue succinyltransferase] S-glutaryldihydrolipoyllysine (R02571, EC 2.3.1.61). Catalysed by 2-oxoglutarate dehydrogenase E2 component (dihydrolipoamide succinyltransferase): odhB (SSARUM_001175).
- Enzyme N6-(dihydrolipoyl)lysine => Enzyme N6-(lipoyl)lysine. Enzyme N6-(dihydrolipoyl)lysine + NAD+ <=> Enzyme N6-(lipoyl)lysine + NADH + H+ (R07618, EC 1.8.1.4). Catalysed by dihydrolipoyl dehydrogenase: lpdA (SSARUM_004006), SSARUM_004636.

This pathway is Lysine degradation - Serratia sarumanii.
KEGG pathway ssar00310
Class: Metabolism > Amino acid metabolism
